Target: Evi5l
Organism: Rattus norvegicus (translated from human by orthology)
Identifier: A0A0G2K1A4

Regulation collected from pathway and interaction resources:
Binding partners, no direction known: Nudt18 [HPRD, IntAct, SPIKE; PMID 16189514, 19060904, 17145710]